EMBL GEMs Labrenzia aggregata RMAR6 6: Anaplerotic Reactions
Organism: Labrenzia aggregata RMAR6 6
5 reactions and 7 genes.
The model file names no subsystems; reactions are grouped by the subsystem or pathway that their identifiers have in BiGG, VMH, KEGG or MetaCyc, so a group may be only a fragment of its pathway.

1. Malate synthase (MALS), EC 2.3.3.9
   Acetyl-CoA + Glyoxylate + H2O -> CoA + H+ + L-Malate  (cytosol)
   Genes: WP_077290644.1

2. Malic enzyme (NADP) (ME2), EC 1.1.1.40
   L-Malate + NADP+ -> CO2 + NADPH + Pyruvate  (cytosol)
   Genes: WP_023001959.1 or WP_077291359.1

3. Inorganic diphosphatase (PPA), EC 3.6.1.1
   H2O + Diphosphate -> H+ + 2 Phosphate  (cytosol)
   Genes: WP_022998718.1 or WP_077291475.1 or WP_077292881.1

4. Inorganic triphosphatase (PPA2), EC 3.6.1.25
   H2O + Inorganic triphosphate -> H+ + Phosphate + Diphosphate  (cytosol)
   Genes: WP_022998718.1 or WP_077292881.1

5. Phosphoenolpyruvate carboxykinase (PPCK), EC 4.1.1.49
   ATP + Oxaloacetate -> ADP + CO2 + Phosphoenolpyruvate  (cytosol)
   Genes: WP_077290986.1